A KEGG organism pathway
Organism: Anaplasma platys (Prokaryotes > Bacteria > Alphaproteobacteria > Anaplasma)
The steps and any description are KEGG's general ones. This genome's genes are matched to them by orthology.

[Reaction sequence 1]
Step 1: L-Glutamate => gamma-L-Glutamyl-L-cysteine. ATP + L-Glutamate + L-Cysteine <=> ADP + Orthophosphate + gamma-L-Glutamyl-L-cysteine (R00894, EC 6.3.2.2). Catalysed by glutamate---cysteine ligase: gshA (ANPL_03995).
Step 2: gamma-L-Glutamyl-L-cysteine => Glutathione. ATP + gamma-L-Glutamyl-L-cysteine + Glycine <=> ADP + Orthophosphate + Glutathione (R00497, EC 6.3.2.3). Catalysed by glutathione synthase: gshB (ANPL_00905).

[Further reactions]
Cys-Gly => Glycine + L-Cysteine. Cys-Gly + H2O <=> L-Cysteine + Glycine (R00899, EC 3.4.11.1). Catalysed by leucyl aminopeptidase: ANPL_01015, ANPL_01025.
R-S-Cysteinylglycine => S-Substituted L-cysteine + Glycine. R-S-Cysteinylglycine + H2O <=> S-Substituted L-cysteine + Glycine (R04951, EC 3.4.11.1). Catalysed by leucyl aminopeptidase: ANPL_01015, ANPL_01025.
NADP+ => NADPH. Isocitrate + NADP+ <=> 2-Oxoglutarate + CO2 + NADPH + H+ (R00267, EC 1.1.1.42). Catalysed by isocitrate dehydrogenase: icd (ANPL_04275).

[Compounds on the reference map, across all species]
NADPH; NADP+; Acetyl-CoA; L-Glutamate; Glycine; Glutathione; Ascorbate; L-Ornithine; L-Cysteine; Glutathione disulfide; Putrescine; L-Amino acid; Spermidine; gamma-L-Glutamyl-L-cysteine; Spermine; RX; Cys-Gly; Cadaverine; 5-Oxoproline; Trypanothione; R-S-Glutathione; Trypanothione disulfide; Bis-gamma-glutamylcystine; (5-L-Glutamyl)-L-amino acid; Dehydroascorbate; S-Substituted L-cysteine; S-Substituted N-acetyl-L-cysteine; R-S-Cysteinylglycine; Glutathionylspermidine; Glutathionylspermine; Bis(glutathionyl)spermine; Bis(glutathionyl)spermine disulfide; Aminopropylcadaverine; Glutathionylaminopropylcadaverine; Homotrypanothione; Homotrypanothione disulfide; Tryparedoxin; Tryparedoxin disulfide

The pathway described above: Glutathione metabolism - Anaplasma platys
KEGG pathway aplt00480
Class: Metabolism > Metabolism of other amino acids

[Modules complete in this genome]
Glutathione biosynthesis, glutamate => glutathione (M00118)

[Related pathways]
Arginine biosynthesis; Alanine, aspartate and glutamate metabolism; Cysteine and methionine metabolism
